Transport, periplasmatic in Providencia burhodogranariea DSM 19968 (part 2 of 2)
Subsystem of AGORA2 Providencia burhodogranariea DSM 19968, a genome-scale metabolic model of Providencia burhodogranariea DSM 19968, version 2.01. It holds 357 reactions.
Reactions are grouped by the subsystem they have in other AGORA2 strains.

reaction | equation | compartment | EC | gene rule | PMID
GLYPHEabcpp: Glycyl-L-phenylalanine transport via ABC system, periplasmatic | ATP [cytoplasm] + Glycylphenylalanine [periplasm] + H2O [cytoplasm] => ADP [cytoplasm] + Glycylphenylalanine [cytoplasm] + H+ [cytoplasm] + phosphate [cytoplasm] | several | - | - | -
GLYPROtex: Glycylproline diffusion extracellular to periplasm | Glycylproline [extracellular] <=> Glycylproline [periplasm] | several | - | - | -
GLYPROabcpp: Glycyl-L-proline transport via ABC system, periplasmatic | ATP [cytoplasm] + Glycylproline [periplasm] + H2O [cytoplasm] => ADP [cytoplasm] + Glycylproline [cytoplasm] + H+ [cytoplasm] + phosphate [cytoplasm] | several | - | - | -
GLYTYRtex: Glycyl-L-tyrosine diffusion extracellular to periplasm | Glycyl-L-tyrosine [extracellular] <=> Glycyl-L-tyrosine [periplasm] | several | - | - | -
GLYTYRabcpp: Glycyl-L-tyrosine transport via ABC system, periplasmatic | ATP [cytoplasm] + Glycyl-L-tyrosine [periplasm] + H2O [cytoplasm] => ADP [cytoplasm] + Glycyl-L-tyrosine [cytoplasm] + H+ [cytoplasm] + phosphate [cytoplasm] | several | - | - | -
GLYtex: Glycine diffusion extracellular to periplasm | Glycine [extracellular] <=> Glycine [periplasm] | several | - | - | -
GLYt2rpp: Glycine Reversible Transport via Proton Symport, periplasmatic | Glycine [periplasm] + H+ [periplasm] <=> Glycine [cytoplasm] + H+ [cytoplasm] | several | - | - | -
H2Otex: Water diffusion extracellular to periplasm | H2O [extracellular] <=> H2O [periplasm] | several | - | - | -
H2Otpp: H2O Transport via Diffusion, periplasmatic | H2O [periplasm] <=> H2O [cytoplasm] | several | - | - | -
HDCAtex: Hexadecanoate (n-C16:0) diffusion extracellular to periplasm | Hexadecanoate (n-C16:0) [extracellular] <=> Hexadecanoate (n-C16:0) [periplasm] | several | - | - | -
HDCAt2pp: Hexadecanoate transport via proton symport, periplasmatic | H+ [periplasm] + Hexadecanoate (n-C16:0) [periplasm] => H+ [cytoplasm] + Hexadecanoate (n-C16:0) [cytoplasm] | several | - | - | -
HEXStex: hexanesulfonate diffusion extracellular to periplasm | hexanesulfonate [extracellular] <=> hexanesulfonate [periplasm] | several | - | - | -
HEXSabcpp: hexanesulfonate transport via ABC system, periplasmatic | ATP [cytoplasm] + H2O [cytoplasm] + hexanesulfonate [periplasm] => ADP [cytoplasm] + H+ [cytoplasm] + hexanesulfonate [cytoplasm] + phosphate [cytoplasm] | several | - | - | -
HG2abcpp: Mercury (Hg+2) ABC transporter, periplasmatic | ATP [cytoplasm] + H2O [cytoplasm] + Hg2+ [cytoplasm] => ADP [cytoplasm] + H+ [cytoplasm] + Hg2+ [periplasm] + phosphate [cytoplasm] | several | - | - | -
HG2tex: Hg2+ diffusion extracellular to periplasm | Hg2+ [extracellular] <=> Hg2+ [periplasm] | several | - | - | -
HXANtex: Hypoxanthine diffusion extracellular to periplasm | Hypoxanthine [extracellular] <=> Hypoxanthine [periplasm] | several | - | - | -
HYXNtipp: Hypoxanthine transport irreversible, periplasmatic | Hypoxanthine [periplasm] => Hypoxanthine [cytoplasm] | several | - | - | -
Htex: proton diffusion extracellular to periplasm | H+ [extracellular] <=> H+ [periplasm] | several | - | - | -
ILE_Ltex: L-isoleucine diffusion extracellular to periplasm | L-isoleucine [extracellular] <=> L-isoleucine [periplasm] | several | - | - | -
ILEabcpp: L-isoleucine transport via ABC system, periplasmatic | ATP [cytoplasm] + H2O [cytoplasm] + L-isoleucine [periplasm] => ADP [cytoplasm] + H+ [cytoplasm] + L-isoleucine [cytoplasm] + phosphate [cytoplasm] | several | - | - | -
ILEt2rpp: L-isoleucine reversible transport via proton symport, periplasmatic | H+ [periplasm] + L-isoleucine [periplasm] <=> H+ [cytoplasm] + L-isoleucine [cytoplasm] | several | - | - | -
INDOLEtex: Indole diffusion extracellular to periplasm | Indole [extracellular] <=> Indole [periplasm] | several | - | - | -
INDOLEt2rpp: Indole transport via proton symport, reversible, periplasmatic | H+ [periplasm] + Indole [periplasm] <=> H+ [cytoplasm] + Indole [cytoplasm] | several | - | - | -
INOSTtex: myo-inositol diffusion extracellular to periplasm | myo-inositol [extracellular] <=> myo-inositol [periplasm] | several | - | - | -
INSTt2rpp: Transport of Inositol via Proton Symport, periplasmatic | H+ [periplasm] + myo-inositol [periplasm] <=> H+ [cytoplasm] + myo-inositol [cytoplasm] | several | - | - | -
INStex: Inosine diffusion extracellular to periplasm | Inosine [extracellular] <=> Inosine [periplasm] | several | - | - | -
INSt2pp: Inosine Transport in via Proton Symport, Reversible, periplasmatic | H+ [periplasm] + Inosine [periplasm] <=> H+ [cytoplasm] + Inosine [cytoplasm] | several | - | - | -
ISETACtex: Isethionic acid diffusion extracellular to periplasm | Isethionic acid [extracellular] <=> Isethionic acid [periplasm] | several | - | - | -
ISETACabcpp: isethionate transport via ABC system, periplasmatic | ATP [cytoplasm] + H2O [cytoplasm] + Isethionic acid [periplasm] => ADP [cytoplasm] + H+ [cytoplasm] + Isethionic acid [cytoplasm] + phosphate [cytoplasm] | several | - | - | -
Ktex: potassium diffusion extracellular to periplasm | potassium [extracellular] <=> potassium [periplasm] | several | - | - | -
Kt1rpp: potassium transport via uniport reversible (facilitated diffusion), periplasmatic | potassium [periplasm] <=> potassium [cytoplasm] | several | - | - | -
Kt3pp: potassium proton antiporter irreversible, periplasmatic | H+ [periplasm] + potassium [cytoplasm] => H+ [cytoplasm] + potassium [periplasm] | several | - | - | -
LAC_Dtex: D-lactate diffusion extracellular to periplasm | D-lactate [extracellular] <=> D-lactate [periplasm] | several | - | - | -
D_LACt2pp: D-Lactate Transport via Proton Symport, periplasmatic | H+ [periplasm] + D-lactate [periplasm] <=> H+ [cytoplasm] + D-lactate [cytoplasm] | several | - | - | -
LCYSTtex: L-cysteate(1-) diffusion extracellular to periplasm | L-cysteate(1-) [extracellular] <=> L-cysteate(1-) [periplasm] | several | - | - | -
LCYSTabcpp: L-cysteate transport via ABC system, periplasmatic | L-cysteate(1-) [periplasm] + ATP [cytoplasm] + H2O [cytoplasm] => L-cysteate(1-) [cytoplasm] + ADP [cytoplasm] + H+ [cytoplasm] + phosphate [cytoplasm] | several | - | - | -
LEU_Ltex: L-leucine diffusion extracellular to periplasm | L-leucine [extracellular] <=> L-leucine [periplasm] | several | - | - | -
LEUabcpp: L-leucine transport via ABC system, periplasmatic | ATP [cytoplasm] + H2O [cytoplasm] + L-leucine [periplasm] => ADP [cytoplasm] + H+ [cytoplasm] + L-leucine [cytoplasm] + phosphate [cytoplasm] | several | - | - | -
LEUt2rpp: L-leucine reversible transport via proton symport, periplasmatic | H+ [periplasm] + L-leucine [periplasm] <=> H+ [cytoplasm] + L-leucine [cytoplasm] | several | - | - | -
LYS_Ltex: L-lysine diffusion extracellular to periplasm | L-lysine [extracellular] <=> L-lysine [periplasm] | several | - | - | -
LYSt2rpp: L-lysine reversible transport via proton symport, periplasmatic | H+ [periplasm] + L-lysine [periplasm] <=> H+ [cytoplasm] + L-lysine [cytoplasm] | several | - | - | -
LYSt3pp: L-lysine transport out via proton antiport (cytoplasm to extracellular), periplasmatic | H+ [periplasm] + L-lysine [cytoplasm] => H+ [cytoplasm] + L-lysine [periplasm] | several | - | - | -
MALTtex: Maltose diffusion extracellular to periplasm | Maltose [extracellular] <=> Maltose [periplasm] | several | - | - | -
MALTptspp: maltose transport via PEP:Pyr PTS, periplasmatic | Maltose [periplasm] + Phosphoenolpyruvate [cytoplasm] => Maltose 6-phosphate [cytoplasm] + Pyruvate [cytoplasm] | several | - | - | -
MAL_Ltex: (S)-malate(2-) diffusion extracellular to periplasm | L-malate [extracellular] <=> L-malate [periplasm] | several | - | - | -
MALNAtpp: na1[c]/malate symporter, periplasmatic | L-malate [periplasm] + Sodium [periplasm] <=> L-malate [cytoplasm] + Sodium [cytoplasm] | several | - | - | -
MALt2rpp: L-malate reversible transport via proton symport, periplasmatic | H+ [periplasm] + L-malate [periplasm] <=> H+ [cytoplasm] + L-malate [cytoplasm] | several | - | - | -
MALt2_2pp: Malate transport via proton symport (2 H), periplasmatic | 2 H+ [periplasm] + L-malate [periplasm] => 2 H+ [cytoplasm] + L-malate [cytoplasm] | several | - | - | -
MANtex: D-Mannose diffusion extracellular to periplasm | D-Mannose [extracellular] <=> D-Mannose [periplasm] | several | - | - | -
MANabcpp: mannose transport via ABC transporter, periplasmatic | ATP [cytoplasm] + H2O [cytoplasm] + D-Mannose [periplasm] => ADP [cytoplasm] + H+ [cytoplasm] + D-Mannose [cytoplasm] + phosphate [cytoplasm] | several | - | - | -
MANptspp: D-mannose transport via PEP:Pyr PTS, periplasmatic | D-Mannose [periplasm] + Phosphoenolpyruvate [cytoplasm] => D-Mannose 6-phosphate [cytoplasm] + Pyruvate [cytoplasm] | several | - | - | -
METALAtex: L-methionyl-L-alanine diffusion extracellular to periplasm | L-methionyl-L-alanine [extracellular] <=> L-methionyl-L-alanine [periplasm] | several | - | - | -
METALAabcpp: L-methionyl-L-alanine transport via ABC system, periplasmatic | ATP [cytoplasm] + H2O [cytoplasm] + L-methionyl-L-alanine [periplasm] => ADP [cytoplasm] + H+ [cytoplasm] + L-methionyl-L-alanine [cytoplasm] + phosphate [cytoplasm] | several | - | - | -
METSOX_R_Ltex: L-methionine-R-sulfoxide diffusion extracellular to periplasm | L-methionine-R-sulfoxide [extracellular] <=> L-methionine-R-sulfoxide [periplasm] | several | - | - | -
METSOX2abcpp: L-methionine R-oxide transport via ABC system, periplasmatic | ATP [cytoplasm] + H2O [cytoplasm] + L-methionine-R-sulfoxide [periplasm] => ADP [cytoplasm] + H+ [cytoplasm] + L-methionine-R-sulfoxide [cytoplasm] + phosphate [cytoplasm] | several | - | - | -
METSOX_S_Ltex: L-Methionine Sulfoxide diffusion extracellular to periplasm | L-Methionine Sulfoxide [extracellular] <=> L-Methionine Sulfoxide [periplasm] | several | - | - | -
METSOX1abcpp: L-methionine S-oxide transport via ABC system, periplasmatic | ATP [cytoplasm] + H2O [cytoplasm] + L-Methionine Sulfoxide [periplasm] => ADP [cytoplasm] + H+ [cytoplasm] + L-Methionine Sulfoxide [cytoplasm] + phosphate [cytoplasm] | several | - | - | -
MET_Dtex: D-Methionine diffusion extracellular to periplasm | D-Methionine [extracellular] <=> D-Methionine [periplasm] | several | - | - | -
METDabcpp: D-methionine transport via ABC system, periplasmatic | ATP [cytoplasm] + H2O [cytoplasm] + D-Methionine [periplasm] => ADP [cytoplasm] + H+ [cytoplasm] + D-Methionine [cytoplasm] + phosphate [cytoplasm] | several | - | - | -
MET_Ltex: L-methionine diffusion extracellular to periplasm | L-methionine [extracellular] <=> L-methionine [periplasm] | several | - | - | -
METabcpp: L-methionine transport via ABC system, periplasmatic | ATP [cytoplasm] + H2O [cytoplasm] + L-methionine [periplasm] => ADP [cytoplasm] + H+ [cytoplasm] + L-methionine [cytoplasm] + phosphate [cytoplasm] | several | - | - | -
MG2tex: magnesium diffusion extracellular to periplasm | magnesium [extracellular] <=> magnesium [periplasm] | several | - | - | -
MG2abcpp: magnesium transport via ABC system, periplasmatic | ATP [cytoplasm] + H2O [cytoplasm] + magnesium [periplasm] => ADP [cytoplasm] + H+ [cytoplasm] + magnesium [cytoplasm] + phosphate [cytoplasm] | several | - | - | -
MGt5pp: magnesium transport in/out via permease (no H+), periplasmatic | magnesium [cytoplasm] <=> magnesium [periplasm] | several | - | - | -
MN2tex: Mn2+ diffusion extracellular to periplasm | Mn2+ [extracellular] <=> Mn2+ [periplasm] | several | - | - | -
MNabcpp: manganese transport via ABC system, periplasmatic | ATP [cytoplasm] + H2O [cytoplasm] + Mn2+ [periplasm] => ADP [cytoplasm] + H+ [cytoplasm] + Mn2+ [cytoplasm] + phosphate [cytoplasm] | several | - | - | -
MNLtex: D-Mannitol diffusion extracellular to periplasm | D-Mannitol [extracellular] <=> D-Mannitol [periplasm] | several | - | - | -
MNLptspp: mannitol transport via PEP:Pyr PTS, periplasmatic | D-Mannitol [periplasm] + Phosphoenolpyruvate [cytoplasm] => D-Mannitol 1-phosphate [cytoplasm] + Pyruvate [cytoplasm] | several | - | - | -
MOPStex: 3-(n-Morpholino)Propanesulfonic Acid diffusion extracellular to periplasm | 3-(n-Morpholino)Propanesulfonic Acid [extracellular] <=> 3-(n-Morpholino)Propanesulfonic Acid [periplasm] | several | - | - | -
MOPSabcpp: MOPS transport via ABC system, periplasmatic | ATP [cytoplasm] + H2O [cytoplasm] + 3-(n-Morpholino)Propanesulfonic Acid [periplasm] => ADP [cytoplasm] + H+ [cytoplasm] + 3-(n-Morpholino)Propanesulfonic Acid [cytoplasm] + phosphate [cytoplasm] | several | - | - | -
MQN8tex: Menaquinone 8 diffusion extracellular to periplasm | Menaquinone 8 [extracellular] <=> Menaquinone 8 [periplasm] | several | - | - | -
MSO3tex: methanesulfonate diffusion extracellular to periplasm | methanesulfonate [extracellular] <=> methanesulfonate [periplasm] | several | - | - | -
MSO3abcpp: methanesulfonate transport via ABC system (periplasm), periplasmatic | ATP [cytoplasm] + H2O [cytoplasm] + methanesulfonate [periplasm] => ADP [cytoplasm] + H+ [cytoplasm] + methanesulfonate [cytoplasm] + phosphate [cytoplasm] | several | - | - | -
NA1tex: Sodium diffusion extracellular to periplasm | Sodium [extracellular] <=> Sodium [periplasm] | several | - | - | -
NACt2rpp: Nicotinic acid transport by proton symport reversible, periplasmatic | H+ [cytoplasm] + Nicotinate [cytoplasm] <=> H+ [periplasm] + Nicotinate [periplasm] | several | - | - | -
NACtex: Nicotinate diffusion extracellular to periplasm | Nicotinate [extracellular] <=> Nicotinate [periplasm] | several | - | - | -
NAt3pp: sodium transport out via proton antiport, periplasmatic | H+ [periplasm] + Sodium [cytoplasm] => H+ [cytoplasm] + Sodium [periplasm] | several | - | - | -
NCHLPHNCLtex: Nitrosochloramphenicol diffusion extracellular to periplasm | Nitrosochloramphenicol [extracellular] <=> Nitrosochloramphenicol [periplasm] | several | - | - | -
tNCAPpp: Nitrosochloramphenicol transport, reversible, hypothetical reaction, periplasmatic | Nitrosochloramphenicol [periplasm] <=> Nitrosochloramphenicol [cytoplasm] | several | - | - | -
NH4tbpp: Transport of Ammonium ion, periplasmatic | Ammonium [periplasm] <=> Ammonium [cytoplasm] | several | - | - | -
NH4tex: Ammonium diffusion extracellular to periplasm | Ammonium [extracellular] <=> Ammonium [periplasm] | several | - | - | -
NMNtex: NMN diffusion extracellular to periplasm | NMN [extracellular] <=> NMN [periplasm] | several | - | - | -
NMNPpp: NMN permease, periplasmatic | NMN [periplasm] => NMN [cytoplasm] | several | - | - | -
NO2tex: Nitrite diffusion extracellular to periplasm | Nitrite [extracellular] <=> Nitrite [periplasm] | several | - | - | -
NO2t2rpp: nitrite transport in via proton symport, reversible, periplasmatic | H+ [periplasm] + Nitrite [periplasm] <=> H+ [cytoplasm] + Nitrite [cytoplasm] | several | - | - | -
NO3tex: Nitrate diffusion extracellular to periplasm | Nitrate [extracellular] <=> Nitrate [periplasm] | several | - | - | -
NO3t2pp: nitrate transport in via proton symport, periplasmatic | H+ [periplasm] + Nitrate [periplasm] => H+ [cytoplasm] + Nitrate [cytoplasm] | several | - | - | -
NZPtex: Nitrazepam, Benzalin, Neozepam diffusion extracellular to periplasm | Nitrazepam, Benzalin, Neozepam [extracellular] <=> Nitrazepam, Benzalin, Neozepam [periplasm] | several | - | - | -
tNZPpp: Nitrazepam transport, reversible, hypothetical reaction, periplasmatic | Nitrazepam, Benzalin, Neozepam [periplasm] <=> Nitrazepam, Benzalin, Neozepam [cytoplasm] | several | - | - | -
O2t5ipp: O2 transport in via diffusion, periplasmatic | O2 [periplasm] => O2 [cytoplasm] | several | - | - | -
O2tex: O2 diffusion extracellular to periplasm | O2 [extracellular] <=> O2 [periplasm] | several | - | - | -
OCDCAtex: octadecanoate (n-C18:0) diffusion extracellular to periplasm | octadecanoate (n-C18:0) [extracellular] <=> octadecanoate (n-C18:0) [periplasm] | several | - | - | -
OCDCAt2pp: Octadecanoate transport via proton symport, periplasmatic | H+ [periplasm] + octadecanoate (n-C18:0) [periplasm] => H+ [cytoplasm] + octadecanoate (n-C18:0) [cytoplasm] | several | - | - | -
OXAtepp: Oxalate secretion by diffusion, periplasmatic | oxalate(2-) [cytoplasm] => oxalate(2-) [periplasm] | several | - | - | -
OXAtex: oxalate(2-) diffusion extracellular to periplasm | oxalate(2-) [extracellular] <=> oxalate(2-) [periplasm] | several | - | - | -
PBtex: Lead diffusion extracellular to periplasm | Lead [extracellular] <=> Lead [periplasm] | several | - | - | -
PBtpp: Lead (Pb+2) ABC transporter, periplasmatic | ATP [cytoplasm] + H2O [cytoplasm] + Lead [cytoplasm] => ADP [cytoplasm] + H+ [cytoplasm] + Lead [periplasm] + phosphate [cytoplasm] | several | - | - | -
PHEMEtex: Protoheme diffusion extracellular to periplasm | Protoheme [extracellular] <=> Protoheme [periplasm] | several | - | - | -
HEMEtipp: Heme transport via ABC system, periplasmatic | ATP [cytoplasm] + H2O [cytoplasm] + Protoheme [periplasm] => ADP [cytoplasm] + H+ [cytoplasm] + Protoheme [cytoplasm] + phosphate [cytoplasm] | several | - | - | -
PHE_Ltex: L-phenylalanine diffusion extracellular to periplasm | L-phenylalanine [extracellular] <=> L-phenylalanine [periplasm] | several | - | - | -
PHEt2rpp: L-phenylalanine reversible transport via proton symport, periplasmatic | H+ [periplasm] + L-phenylalanine [periplasm] <=> H+ [cytoplasm] + L-phenylalanine [cytoplasm] | several | - | - | -
PIabcpp: phosphate transport via ABC system, periplasmatic | ATP [cytoplasm] + H2O [cytoplasm] + phosphate [periplasm] => ADP [cytoplasm] + H+ [cytoplasm] + 2 phosphate [cytoplasm] | several | - | - | -
PIt6bipp: PIt6b irreversible, periplasmatic | H+ [periplasm] + phosphate [periplasm] => H+ [cytoplasm] + phosphate [cytoplasm] | several | - | - | -
PIt7irpp: PIt7ir, periplasmatic | 3 Sodium [periplasm] + phosphate [periplasm] => 3 Sodium [cytoplasm] + phosphate [cytoplasm] | several | - | - | -
PItex: hydrogenphosphate diffusion extracellular to periplasm | phosphate [extracellular] <=> phosphate [periplasm] | several | - | - | -
PNTO_Rtex: (R)-Pantothenate diffusion extracellular to periplasm | (R)-Pantothenate [extracellular] <=> (R)-Pantothenate [periplasm] | several | - | - | -
PNTOt4pp: Pantothenate sodium symporter, periplasmatic | Sodium [periplasm] + (R)-Pantothenate [periplasm] => Sodium [cytoplasm] + (R)-Pantothenate [cytoplasm] | several | - | - | -
PPItepp: Diphosphate exporter, periplasmatic | Diphosphate [cytoplasm] => Diphosphate [periplasm] | several | - | - | -
PPItex: Diphosphate diffusion extracellular to periplasm | Diphosphate [extracellular] <=> Diphosphate [periplasm] | several | - | - | -
PPPNtex: Phenylpropanoate diffusion extracellular to periplasm | Phenylpropanoate [extracellular] <=> Phenylpropanoate [periplasm] | several | - | - | -
PPPNt2rpp: 3-phenylpropionate transport via proton symport, reversible, periplasmatic | H+ [periplasm] + Phenylpropanoate [periplasm] <=> H+ [cytoplasm] + Phenylpropanoate [cytoplasm] | several | - | - | -
PRO_Ltex: L-proline diffusion extracellular to periplasm | L-proline [extracellular] <=> L-proline [periplasm] | several | - | - | -
PROPAT4tepp: Transport of Proline via Pat4, periplasmatic | L-proline [periplasm] <=> L-proline [cytoplasm] | several | - | - | -
PROabcpp: L-proline transport via ABC system, periplasmatic | ATP [cytoplasm] + H2O [cytoplasm] + L-proline [periplasm] => ADP [cytoplasm] + H+ [cytoplasm] + phosphate [cytoplasm] + L-proline [cytoplasm] | several | - | - | -
PROt2pp: L proline transport in via proton symport, periplasmatic | H+ [periplasm] + L-proline [periplasm] => H+ [cytoplasm] + L-proline [cytoplasm] | several | - | - | -
PROt4pp: Na+/Proline-L Symporter, periplasmatic | Sodium [periplasm] + L-proline [periplasm] => Sodium [cytoplasm] + L-proline [cytoplasm] | several | - | - | -
PTRCtex: Putrescine diffusion extracellular to periplasm | Putrescine [extracellular] <=> Putrescine [periplasm] | several | - | - | -
PTRCabcpp: Putrescine-ABC transport, periplasmatic | ATP [cytoplasm] + H2O [cytoplasm] + Putrescine [periplasm] => ADP [cytoplasm] + H+ [cytoplasm] + phosphate [cytoplasm] + Putrescine [cytoplasm] | several | 3.6.3.31 | - | -
PYRtex: pyruvate diffusion extracellular to periplasm | Pyruvate [extracellular] <=> Pyruvate [periplasm] | several | - | - | -
Q8tex: Ubiquinone-8 diffusion extracellular to periplasm | Ubiquinone-8 [extracellular] <=> Ubiquinone-8 [periplasm] | several | - | - | -
R406tex: R406 diffusion extracellular to periplasm | R406 [extracellular] <=> R406 [periplasm] | several | - | - | -
R788tex: R788 (Fostamatinib) diffusion extracellular to periplasm | R788 (Fostamatinib) [extracellular] <=> R788 (Fostamatinib) [periplasm] | several | - | - | -
RIB_Dtex: D-ribose diffusion extracellular to periplasm | D-ribose [extracellular] <=> D-ribose [periplasm] | several | - | - | -
RIBabcpp: D-ribose transport via ABC system, periplasmatic | ATP [cytoplasm] + H2O [cytoplasm] + D-ribose [periplasm] => ADP [cytoplasm] + H+ [cytoplasm] + phosphate [cytoplasm] + D-ribose [cytoplasm] | several | 3.6.3.17 | - | -
RIBABCtepp: D-ribose transport out via ABC system, periplasmatic | ATP [cytoplasm] + H2O [cytoplasm] + D-ribose [cytoplasm] => ADP [cytoplasm] + H+ [cytoplasm] + phosphate [cytoplasm] + D-ribose [periplasm] | several | - | - | -
SALCNtex: Salicin diffusion extracellular to periplasm | Salicin [extracellular] <=> Salicin [periplasm] | several | - | - | -
SALCptspp: salicin transport via PEP:Pyr PTS, periplasmatic | Phosphoenolpyruvate [cytoplasm] + Salicin [periplasm] => Pyruvate [cytoplasm] + Salicin 6-phosphate [cytoplasm] | several | - | - | -
SBT_Dtex: D-glucitol diffusion extracellular to periplasm | D-glucitol [extracellular] <=> D-glucitol [periplasm] | several | - | - | -
SBTptspp: D sorbitol transport via PEPPyr PTS, periplasmatic | Phosphoenolpyruvate [cytoplasm] + D-glucitol [periplasm] => Pyruvate [cytoplasm] + D-Sorbitol 6-phosphate [cytoplasm] | several | - | - | -
SER_Dtex: D-serine diffusion extracellular to periplasm | D-serine [extracellular] <=> D-serine [periplasm] | several | - | - | -
DSERt2rpp: d_Serine transport via proton symport, periplasmatic | H+ [periplasm] + D-serine [periplasm] <=> H+ [cytoplasm] + D-serine [cytoplasm] | several | - | - | -
SER_Ltex: L-serine diffusion extracellular to periplasm | L-serine [extracellular] <=> L-serine [periplasm] | several | - | - | -
SERt2rpp: L-serine reversible transport via proton symport, periplasmatic | H+ [periplasm] + L-serine [periplasm] <=> H+ [cytoplasm] + L-serine [cytoplasm] | several | - | - | -
SHEMEtex: Siroheme diffusion extracellular to periplasm | Siroheme [extracellular] <=> Siroheme [periplasm] | several | - | - | -
SHEMEabcpp: Siroheme transport via ABC system, periplasmatic | ATP [cytoplasm] + H2O [cytoplasm] + Siroheme [periplasm] => ADP [cytoplasm] + H+ [cytoplasm] + phosphate [cytoplasm] + Siroheme [cytoplasm] | several | - | - | -
SO4tex: sulfate diffusion extracellular to periplasm | sulfate [extracellular] <=> sulfate [periplasm] | several | - | - | -
SO4t2pp: sulfate transport in via proton symport, periplasmatic | H+ [periplasm] + sulfate [periplasm] <=> H+ [cytoplasm] + sulfate [cytoplasm] | several | - | - | -
SULabcpp: sulfate transport via ABC system, periplasmatic | ATP [cytoplasm] + H2O [cytoplasm] + sulfate [periplasm] => ADP [cytoplasm] + H+ [cytoplasm] + phosphate [cytoplasm] + sulfate [cytoplasm] | several | 3.6.3.25 | - | -
SPMDtex: Spermidine diffusion extracellular to periplasm | Spermidine [extracellular] <=> Spermidine [periplasm] | several | - | - | -
SPMDabcpp: spermidine transport via ABC system, periplasmatic | ATP [cytoplasm] + H2O [cytoplasm] + Spermidine [periplasm] => ADP [cytoplasm] + H+ [cytoplasm] + phosphate [cytoplasm] + Spermidine [cytoplasm] | several | 3.6.3.31 | - | -
SUCCtex: Succinate diffusion extracellular to periplasm | Succinate [extracellular] <=> Succinate [periplasm] | several | - | - | -
SUCCt2_2pp: succinate transport via proton symport (2 H), periplasmatic | 2 H+ [periplasm] + Succinate [periplasm] => 2 H+ [cytoplasm] + Succinate [cytoplasm] | several | - | - | -
SUCCt2rpp: succinate transport via proton symport, periplasmatic | H+ [periplasm] + Succinate [periplasm] <=> H+ [cytoplasm] + Succinate [cytoplasm] | several | - | - | -
SUCCt2_3pp: Succintate transport via proton symport (3 H), periplasmatic | 3 H+ [periplasm] + Succinate [periplasm] => 3 H+ [cytoplasm] + Succinate [cytoplasm] | several | - | - | -
SUCRtex: Sucrose diffusion extracellular to periplasm | Sucrose [extracellular] <=> Sucrose [periplasm] | several | - | - | -
SUCptspp: sucrose transport via PEP:Pyr PTS, periplasmatic | Phosphoenolpyruvate [cytoplasm] + Sucrose [periplasm] => Pyruvate [cytoplasm] + Sucrose 6-phosphate [cytoplasm] | several | - | - | -
SULFACtex: sulfoacetate diffusion extracellular to periplasm | sulfoacetate [extracellular] <=> sulfoacetate [periplasm] | several | - | - | -
SULFACabcpp: sulfoacetate transport via ABC system, periplasmatic | ATP [cytoplasm] + H2O [cytoplasm] + sulfoacetate [periplasm] => ADP [cytoplasm] + H+ [cytoplasm] + phosphate [cytoplasm] + sulfoacetate [cytoplasm] | several | - | - | -
TAURtex: Taurine diffusion extracellular to periplasm | Taurine [extracellular] <=> Taurine [periplasm] | several | - | - | -
TAURabcpp: taurine transport via ABC system, periplasmatic | ATP [cytoplasm] + H2O [cytoplasm] + Taurine [periplasm] => ADP [cytoplasm] + H+ [cytoplasm] + phosphate [cytoplasm] + Taurine [cytoplasm] | several | 3.6.3.36 | - | -
THMtex: Thiamin diffusion extracellular to periplasm | Thiamin [extracellular] <=> Thiamin [periplasm] | several | - | - | -
THMabcpp: thiamine transport via ABC system, periplasmatic | ATP [cytoplasm] + H2O [cytoplasm] + Thiamin [periplasm] => ADP [cytoplasm] + H+ [cytoplasm] + phosphate [cytoplasm] + Thiamin [cytoplasm] | several | - | - | -
THMt3pp: Thiamine Transport in via Proton Antiport, periplasmatic | H+ [cytoplasm] + Thiamin [periplasm] <=> H+ [periplasm] + Thiamin [cytoplasm] | several | - | - | -
THYMDtex: Thymidine diffusion extracellular to periplasm | Thymidine [extracellular] <=> Thymidine [periplasm] | several | - | - | -
THMDt2rpp: Thymidine Transport in via Proton Symport Reversible, periplasmatic | H+ [periplasm] + Thymidine [periplasm] <=> H+ [cytoplasm] + Thymidine [cytoplasm] | several | - | - | -
TMAOtex: Trimethylamine N-oxide diffusion extracellular to periplasm | Trimethylamine N-oxide [extracellular] <=> Trimethylamine N-oxide [periplasm] | several | - | - | -
TMAtex: trimethylamine diffusion extracellular to periplasm | trimethylamine [extracellular] <=> trimethylamine [periplasm] | several | - | - | -
TREtex: Trehalose diffusion extracellular to periplasm | Trehalose [extracellular] <=> Trehalose [periplasm] | several | - | - | -
TREptspp: trehalose transport via PEP:Pyr PTS, periplasmatic | Phosphoenolpyruvate [cytoplasm] + Trehalose [periplasm] => Pyruvate [cytoplasm] + alpha,alpha-Trehalose 6-phosphate [cytoplasm] | several | 2.7.1.69 | - | -
TRP_Ltex: L-tryptophan diffusion extracellular to periplasm | L-tryptophan [extracellular] <=> L-tryptophan [periplasm] | several | - | - | -
TRPt2rpp: L-tryptophan reversible transport via proton symport, periplasmatic | H+ [periplasm] + L-tryptophan [periplasm] <=> H+ [cytoplasm] + L-tryptophan [cytoplasm] | several | - | - | -
TSULtex: thiosulfate(2-) diffusion extracellular to periplasm | thiosulfate(2-) [extracellular] <=> thiosulfate(2-) [periplasm] | several | - | - | -
TSULabcpp: thiosulfate transport via ABC system, periplasmatic | ATP [cytoplasm] + H2O [cytoplasm] + thiosulfate(2-) [periplasm] => ADP [cytoplasm] + H+ [cytoplasm] + phosphate [cytoplasm] + thiosulfate(2-) [cytoplasm] | several | 3.6.3.25 | - | -
TTDCAtex: tetradecanoate (n-C14:0) diffusion extracellular to periplasm | tetradecanoate (n-C14:0) [extracellular] <=> tetradecanoate (n-C14:0) [periplasm] | several | - | - | -
TTDCAt2pp: Tetradecanoate transport via proton symport, periplasmatic | H+ [periplasm] + tetradecanoate (n-C14:0) [periplasm] => H+ [cytoplasm] + tetradecanoate (n-C14:0) [cytoplasm] | several | - | - | -
TYR_Ltex: L-tyrosine diffusion extracellular to periplasm | L-tyrosine [extracellular] <=> L-tyrosine [periplasm] | several | - | - | -
URAtex: uracil diffusion extracellular to periplasm | uracil [extracellular] <=> uracil [periplasm] | several | - | - | -
URAt2pp: uracil transport in via proton symport, periplasmatic | H+ [periplasm] + uracil [periplasm] => H+ [cytoplasm] + uracil [cytoplasm] | several | - | - | -
URItex: Uridine diffusion extracellular to periplasm | Uridine [extracellular] <=> Uridine [periplasm] | several | - | - | -
URIt2rpp: Uridine Transport in via Proton Symport Reversible, periplasmatic | H+ [periplasm] + Uridine [periplasm] <=> H+ [cytoplasm] + Uridine [cytoplasm] | several | - | - | -
VAL_Ltex: L-valine diffusion extracellular to periplasm | L-valine [extracellular] <=> L-valine [periplasm] | several | - | - | -
VALabcpp: L-valine transport via ABC system, periplasmatic | ATP [cytoplasm] + H2O [cytoplasm] + L-valine [periplasm] => ADP [cytoplasm] + H+ [cytoplasm] + phosphate [cytoplasm] + L-valine [cytoplasm] | several | - | - | -
VALt2rpp: L-valine reversible transport via proton symport, periplasmatic | H+ [periplasm] + L-valine [periplasm] <=> H+ [cytoplasm] + L-valine [cytoplasm] | several | - | - | -
XANtex: Xanthine diffusion extracellular to periplasm | Xanthine [extracellular] <=> Xanthine [periplasm] | several | - | - | -
XANt2pp: xanthine transport in via proton symport, periplasmatic | H+ [periplasm] + Xanthine [periplasm] => H+ [cytoplasm] + Xanthine [cytoplasm] | several | - | - | -
XTSNtex: xanthosine diffusion extracellular to periplasm | xanthosine [extracellular] <=> xanthosine [periplasm] | several | - | - | -
XTSNt2rpp: Xanthosine transport via proton symport (periplasm), periplasmatic | H+ [periplasm] + xanthosine [periplasm] <=> H+ [cytoplasm] + xanthosine [cytoplasm] | several | - | - | -
XYL_Dtex: aldehydo-D-xylose diffusion extracellular to periplasm | aldehydo-D-xylose [extracellular] <=> aldehydo-D-xylose [periplasm] | several | - | - | -
XYLtpp: D-Xylose Reversible Transport, periplasmatic | aldehydo-D-xylose [periplasm] <=> aldehydo-D-xylose [cytoplasm] | several | - | - | -
ZN2tex: Zinc diffusion extracellular to periplasm | Zinc [extracellular] <=> Zinc [periplasm] | several | - | - | -
ZNabcpp: zinc transport via ABC system, periplasmatic | ATP [cytoplasm] + H2O [cytoplasm] + Zinc [periplasm] => ADP [cytoplasm] + H+ [cytoplasm] + phosphate [cytoplasm] + Zinc [cytoplasm] | several | 3.6.3.5 | - | -